Carbohydrate-active enzymes of one genome, by CAZy family (locus or protein name [GenBank protein]).
Glycoside Hydrolases (GH) in 4 proteins; GlycosylTransferases (GT) in 22 proteins; Carbohydrate Esterases (CE) in 1 proteins; Carbohydrate-Binding Modules (CBM) in 5 proteins

GH77
  NCS13_1_0650 [BBI16845.1]
GH171
  NCS13_1_1959 [BBI18154.1]
GT2
  NCS13_1_0062 [BBI16257.1]
  NCS13_1_0136 [BBI16331.1]
  NCS13_1_1772 [BBI17967.1]
  NCS13_1_1913 [BBI18108.1]
GT2+GT2
  NCS13_1_1915 [BBI18110.1]
GT2+GT4
  NCS13_1_1907 [BBI18102.1]
GT4
  NCS13_1_1912 [BBI18107.1]
GT5
  NCS13_1_0311 [BBI16506.1]
GT9
  NCS13_1_0344 [BBI16539.1]
  NCS13_1_1515 (fragment) [BBI17710.1]
GT19
  NCS13_1_0134 [BBI16329.1]
GT25
  NCS13_1_1362 [BBI17557.1]
GT28
  NCS13_1_1074 [BBI17269.1]
  NCS13_2_0005 [BBI18202.1]
GT30
  NCS13_1_0908 [BBI17103.1]
GT35
  NCS13_1_1214 [BBI17409.1]
GT119
  NCS13_1_1191 [BBI17386.1]
  NCS13_2_0012 [BBI18209.1]
GTnc
  NCS13_1_0059 [BBI16254.1]
  NCS13_1_1906 [BBI18101.1]
  NCS13_1_0282 [BBI16477.1]
CE11
  NCS13_1_1118 [BBI17313.1]
CBM48+GH13
  NCS13_1_0472 [BBI16667.1]
  NCS13_1_0501 [BBI16696.1]
CBM50
  NCS13_1_1606 [BBI17801.1]
  NCS13_1_1870 [BBI18065.1]
CBM50+CBM50
  NCS13_2_0013 [BBI18210.1]

Together, these records describe Neochlamydia sp. S13.